Leukotriene B4 biosynthesis in Loxodonta africana

Class: Lipid metabolism. Proteins placed by automatic annotation (unreviewed entries).

Member: leukotriene-A4 hydrolase (EC 3.3.2.6). Genes: ENSLAFG00000009821.3 (G3T4F3)
  leukotriene A4 + H2O = leukotriene B4 [RHEA:22324]
